# SLITRK3
Organism: Sus scrofa

Receptors in cell-cell communication lists:
1. PTPRD: listed by ConnectomeDB2025; inferred from the human pair; PMID 22286174, 23345436
2. PTPRS: listed by ConnectomeDB2025; inferred from the human pair; PMID 23345436